Organism: Erigeron canadensis
Source: MapMan bin assignment (PLAZA 5.0)

Control (100):
ECA236G3978, ECA246G3916, ECA246G4606, ECA248G0693, ECA238G0766, ECA248G0229, ECA233G2797, ECA247G1060, ECA236G2131, ECA246G1688, ECA234G1246, ECA246G3055, ECA233G2846, ECA233G5124, ECA236G4121, ECA246G3696, ECA246G3644, ECA238G2931, ECA233G1608, ECA248G0328, ECA234G2894, ECA232G2352, ECA248G1100, ECA232G0879, ECA248G3490,
ECA240G1551, ECA238G1355, ECA234G2632, ECA248G3596, ECA246G0416, ECA236G4525, ECA238G2343, ECA232G0190, ECA233G5645, ECA232G0198, ECA246G3467, ECA233G1091, ECA232G2476, ECA240G3325, ECA247G0892, ECA233G2821, ECA233G3597, ECA233G4563, ECA246G3847, ECA234G0319, ECA232G4526, ECA238G2559, ECA236G3508, ECA234G2290, ECA234G2390,
ECA232G0385, ECA234G0249, ECA234G2228, ECA232G1725, ECA236G4283, ECA238G1779, ECA248G1114, ECA240G3474, ECA248G2112, ECA236G2062, ECA248G3763, ECA234G0805, ECA246G2285, ECA233G3126, ECA232G0151, ECA236G0224, ECA248G0550, ECA240G4076, ECA238G4659, ECA240G2238, ECA236G0804, ECA247G0024, ECA247G2918, ECA238G2712, ECA240G1003,
ECA248G0874, ECA246G4717, ECA247G4082, ECA232G3278, ECA247G2828, ECA232G3123, ECA233G3474, ECA233G3711, ECA233G2935, ECA238G3851, ECA236G0643, ECA238G0159, ECA246G3148, ECA248G0807, ECA246G5101, ECA232G2091, ECA240G4062, ECA232G1302, ECA233G1525, ECA234G2431, ECA246G4591, ECA246G3479, ECA234G0385, ECA248G1498, ECA232G1053

DNA replication (92):
ECA232G1194 ECA232G1439 ECA232G1869 ECA232G2258 ECA232G2448 ECA232G2486 ECA232G2798 ECA232G3429 ECA233G0246 ECA233G1173 ECA233G1554 ECA233G1872 ECA233G2070 ECA233G2337 ECA233G2868 ECA233G2873 ECA233G2985 ECA233G3027 ECA233G3796 ECA233G4302 ECA233G5162 ECA233G5957 ECA234G0878 ECA234G1269 ECA234G1388
ECA234G1457 ECA234G1486 ECA234G1924 ECA234G2315 ECA234G2759 ECA234G3378 ECA234G4462 ECA234G4481 ECA236G0187 ECA236G0422 ECA236G0567 ECA236G0694 ECA236G0997 ECA236G1018 ECA236G1460 ECA236G2001 ECA236G2758 ECA236G2857 ECA236G3500 ECA236G3836 ECA236G4017 ECA236G4503 ECA236G4776 ECA236G5038 ECA238G0189
ECA238G0467 ECA238G0751 ECA238G1649 ECA238G2199 ECA238G2580 ECA238G3100 ECA238G3612 ECA238G4385 ECA238G4453 ECA238G4801 ECA240G0581 ECA240G2987 ECA240G3935 ECA240G4292 ECA240G4379 ECA240G4559 ECA246G0547 ECA246G0814 ECA246G1424 ECA246G1912 ECA246G2513 ECA246G2621 ECA246G3369 ECA246G4127 ECA246G4189
ECA246G4940 ECA246G5349 ECA247G0055 ECA247G2146 ECA247G2430 ECA247G2629 ECA247G2793 ECA247G3309 ECA247G3640 ECA247G3646 ECA248G0666 ECA248G0809 ECA248G1165 ECA248G1944 ECA248G2035 ECA248G2191 ECA248G3548

Mitosis and meiosis (167):
ECA232G0309, ECA232G0363, ECA232G0518, ECA232G0893, ECA232G1078, ECA232G1470, ECA232G1521, ECA232G1597, ECA232G1997, ECA232G2172, ECA232G2241, ECA232G2303, ECA232G2486, ECA232G2920, ECA232G2972, ECA232G4540, ECA232G4578, ECA232G4716, ECA233G0311, ECA233G0767, ECA233G0993, ECA233G1027, ECA233G1117, ECA233G2088, ECA233G2094,
ECA233G2323, ECA233G2466, ECA233G3375, ECA233G3640, ECA233G3717, ECA233G3760, ECA233G4186, ECA233G4228, ECA233G4265, ECA233G4469, ECA233G4822, ECA233G4939, ECA233G5226, ECA233G5563, ECA233G5735, ECA233G5892, ECA233G6002, ECA233G6039, ECA234G0160, ECA234G0402, ECA234G0501, ECA234G0615, ECA234G0644, ECA234G0651, ECA234G0673,
ECA234G1395, ECA234G1828, ECA234G1843, ECA234G1941, ECA234G2111, ECA234G2367, ECA234G2369, ECA234G2723, ECA234G3016, ECA234G3187, ECA234G3508, ECA234G3669, ECA234G4003, ECA234G4181, ECA234G4260, ECA234G4461, ECA234G4547, ECA236G0268, ECA236G0320, ECA236G0425, ECA236G0567, ECA236G0920, ECA236G1051, ECA236G1068, ECA236G1515,
ECA236G1622, ECA236G2484, ECA236G2758, ECA236G2872, ECA236G3179, ECA236G3238, ECA236G3263, ECA236G3594, ECA236G3615, ECA236G4595, ECA236G4924, ECA238G0260, ECA238G0348, ECA238G1086, ECA238G1454, ECA238G1615, ECA238G1732, ECA238G2397, ECA238G2486, ECA238G2856, ECA238G2923, ECA238G3261, ECA238G3381, ECA238G3428, ECA238G3602,
ECA238G3634, ECA238G4341, ECA238G4805, ECA240G0656, ECA240G0733, ECA240G1119, ECA240G1307, ECA240G1398, ECA240G1854, ECA240G1942, ECA240G2090, ECA240G2219, ECA240G2322, ECA240G2604, ECA240G2884, ECA240G3850, ECA240G4135, ECA240G4262, ECA240G4292, ECA246G0244, ECA246G0521, ECA246G0638, ECA246G1424, ECA246G1739, ECA246G1912,
ECA246G2105, ECA246G2134, ECA246G2324, ECA246G2513, ECA246G2537, ECA246G2799, ECA246G2887, ECA246G3288, ECA246G3369, ECA246G3380, ECA246G3607, ECA246G4123, ECA246G4217, ECA246G4419, ECA246G4512, ECA246G4778, ECA247G0072, ECA247G0379, ECA247G1173, ECA247G1498, ECA247G1813, ECA247G1853, ECA247G2130, ECA247G2152, ECA247G2871,
ECA247G2915, ECA247G3086, ECA247G3309, ECA247G3444, ECA248G0146, ECA248G0451, ECA248G0680, ECA248G0895, ECA248G1121, ECA248G1148, ECA248G1369, ECA248G1640, ECA248G2009, ECA248G2321, ECA248G2654, ECA248G2894, ECA248G3900

Cytokinesis (111):
ECA232G0439, ECA232G0823, ECA232G1296, ECA232G2518, ECA232G2582, ECA232G3177, ECA232G3404, ECA232G3611, ECA232G4834, ECA233G0327, ECA233G0370, ECA233G1087, ECA233G2805, ECA233G2852, ECA233G3284, ECA233G3554, ECA233G4288, ECA233G4433, ECA233G4950, ECA233G5566, ECA233G5841, ECA234G0695, ECA234G0780, ECA234G1239, ECA234G1425,
ECA234G1677, ECA234G2244, ECA234G2474, ECA234G3027, ECA234G4150, ECA234G4318, ECA236G0503, ECA236G0680, ECA236G0887, ECA236G1370, ECA236G1449, ECA236G1483, ECA236G1707, ECA236G1854, ECA236G1916, ECA236G2422, ECA236G2597, ECA236G2616, ECA236G2867, ECA236G2885, ECA236G2947, ECA236G3122, ECA236G3752, ECA236G3871, ECA236G4244,
ECA236G4546, ECA236G4860, ECA236G4960, ECA238G0505, ECA238G1363, ECA238G1854, ECA238G2056, ECA238G2339, ECA238G2570, ECA238G2809, ECA238G3131, ECA238G3279, ECA238G3759, ECA238G4803, ECA240G0498, ECA240G1330, ECA240G1474, ECA240G1991, ECA240G2235, ECA240G2312, ECA240G2423, ECA240G2954, ECA240G3238, ECA240G3369, ECA240G3864,
ECA240G4580, ECA246G0102, ECA246G0150, ECA246G0536, ECA246G0634, ECA246G1021, ECA246G1561, ECA246G1634, ECA246G2151, ECA246G2205, ECA246G2422, ECA246G2982, ECA246G3090, ECA246G3534, ECA246G4078, ECA246G4455, ECA246G4868, ECA246G4901, ECA247G0469, ECA247G0754, ECA247G0783, ECA247G1432, ECA247G1738, ECA247G2508, ECA247G2620,
ECA247G2819, ECA247G3315, ECA247G3508, ECA247G3617, ECA248G0246, ECA248G0388, ECA248G1091, ECA248G2374, ECA248G2783, ECA248G2865, ECA248G3707

Organellar DNA replication (24):
ECA232G0438, ECA232G0801, ECA232G1252, ECA232G4870, ECA233G2896, ECA234G1339, ECA236G0668, ECA236G1773, ECA236G3807, ECA236G5076, ECA238G0637, ECA238G1701, ECA246G0848, ECA246G1132, ECA246G2524, ECA246G3119, ECA246G3705, ECA247G0773, ECA247G1248, ECA247G2224, ECA248G0148, ECA248G1744, ECA248G2418, ECA248G3289

Organelle division (39):
ECA232G0262, ECA232G0897, ECA232G1138, ECA232G1526, ECA232G3749, ECA233G1175, ECA233G1614, ECA233G3419, ECA233G3879, ECA233G5323, ECA233G5423, ECA233G5814, ECA234G1378, ECA234G2696, ECA234G3483, ECA236G1385, ECA236G3210, ECA236G3503, ECA236G3636, ECA236G4941, ECA238G0305, ECA238G0561, ECA238G0692, ECA238G2928, ECA238G2976,
ECA238G3691, ECA240G1861, ECA240G3290, ECA246G2370, ECA247G0512, ECA247G0546, ECA247G0875, ECA247G2162, ECA247G2818, ECA247G2991, ECA247G3643, ECA248G0861, ECA248G1717, ECA248G2274

Germline development (24):
ECA232G4138, ECA233G2259, ECA233G2340, ECA233G2374, ECA234G0526, ECA234G1087, ECA234G2695, ECA234G4071, ECA236G0081, ECA236G1013, ECA238G0312, ECA238G2419, ECA238G3370, ECA238G4239, ECA240G0593, ECA240G0792, ECA240G2378, ECA240G2483, ECA240G3548, ECA240G4151, ECA246G3372, ECA246G5301, ECA247G3848, ECA248G2798

MapMan bin: Cell cycle organisation
Identifier: 13
Child terms with annotated genes: Cell cycle organisation > cell cycle control (100); Cell cycle organisation > DNA replication (92); Cell cycle organisation > mitosis and meiosis (167); Cell cycle organisation > cytokinesis (111); Cell cycle organisation > organellar DNA replication (24); Cell cycle organisation > organelle division (39); Cell cycle organisation > germline development (24)
